Glycogen biosynthesis in Actinokineospora cianjurensis

Class: Glycan biosynthesis. Proteins placed by automatic annotation (unreviewed entries).

Member: glucose-1-phosphate adenylyltransferase (EC 2.7.7.27). Genes: glgC (CLV68_5668, A0A421AXR2)
  alpha-D-glucose 1-phosphate + ATP + H(+) = ADP-alpha-D-glucose + diphosphate [RHEA:12120]
Member: maltokinase (EC 2.7.1.175). Genes: CLV68_4856 (A0A421B018)
  D-maltose + ATP = alpha-maltose 1-phosphate + ADP + H(+) [RHEA:31915]
Other members. Genes: glgB (CLV68_4854, A0A421AZY1)
